A KEGG organism pathway
Organism: Sphaerochaeta pleomorpha (Prokaryotes > Bacteria > Spirochaetota > Sphaerochaeta)
The steps and any description are KEGG's general ones. This genome's genes are matched to them by orthology.

Genes:
SpiGrapes_2273: beta-galactosidase/beta-glucuronidase [K01190; EC 3.2.1.23]
SpiGrapes_3254: beta-galactosidase/beta-glucuronidase [K01190; EC 3.2.1.23]
SpiGrapes_0667: N-acetyl-beta-hexosaminidase [K12373; EC 3.2.1.52]
SpiGrapes_3246: N-acetyl-beta-hexosaminidase [K12373; EC 3.2.1.52]
SpiGrapes_3251: beta-galactosidase/beta-glucuronidase [K01192; EC 3.2.1.25]
SpiGrapes_0572: O-glycosyl hydrolase [K01201; EC 3.2.1.45]
SpiGrapes_0573: O-glycosyl hydrolase [K01201; EC 3.2.1.45]

This pathway is Other glycan degradation - Sphaerochaeta pleomorpha.
KEGG pathway sgp00511
Class: Metabolism > Glycan biosynthesis and metabolism
